Chromatin organisation > post-translational histone modification > histone acetylation > NuA4 histone acetyltransferase complex
Cardamine hirsuta, MapMan bin assignment (PLAZA 5.0)

Identifier: 12.3.1.1
Parent bin: Chromatin organisation > post-translational histone modification > histone acetylation
Child terms with annotated genes: Chromatin organisation > post-translational histone modification > histone acetylation > NuA4 histone acetyltransferase complex > Piccolo module (6); Chromatin organisation > post-translational histone modification > histone acetylation > NuA4 histone acetyltransferase complex > assembly platform (4); Chromatin organisation > post-translational histone modification > histone acetylation > NuA4 histone acetyltransferase complex > TINTIN module (3); Chromatin organisation > post-translational histone modification > histone acetylation > NuA4 histone acetyltransferase complex > helicase component RVB (3); Chromatin organisation > post-translational histone modification > histone acetylation > NuA4 histone acetyltransferase complex > module shared with NuA4/SWR1 complexes (4)

Chromatin organisation > post-translational histone modification > histone acetylation > NuA4 histone acetyltransferase complex > Piccolo module (6):
- CARHR278580
- CARHR203660
- CARHR220610
- CARHR055500
- CARHR017150
- CARHR072690

Chromatin organisation > post-translational histone modification > histone acetylation > NuA4 histone acetyltransferase complex > assembly platform (4):
- CARHR101290
- CARHR108410
- CARHR218580
- CARHR244480

Chromatin organisation > post-translational histone modification > histone acetylation > NuA4 histone acetyltransferase complex > TINTIN module (3):
CARHR245670, CARHR025490, CARHR002040

Chromatin organisation > post-translational histone modification > histone acetylation > NuA4 histone acetyltransferase complex > helicase component RVB (3):
- CARHR158900
- CARHR191210
- CARHR279960

Chromatin organisation > post-translational histone modification > histone acetylation > NuA4 histone acetyltransferase complex > module shared with NuA4/SWR1 complexes (4):
CARHR019060, CARHR108490, CARHR142600, CARHR176430
